EMBL GEMs Steroidobacter denitrificans DSM 18526: Aromatic Compounds Degradation, B Ketoadipate pathway
Organism: Steroidobacter denitrificans DSM 18526
4 reactions and 2 genes.
The model file names no subsystems; reactions are grouped by the subsystem or pathway that their identifiers have in BiGG, VMH, KEGG or MetaCyc, so a group may be only a fragment of its pathway.

- NAD+ + Coniferol => H+ + NADH + Coniferyl aldehyde in the cytosol. Coniferyl alcohol dehydrogenase, no gene assigned.
- H2O + NAD+ + Coniferyl aldehyde => 2 H+ + NADH + Ferulate in the cytosol. Coniferyl aldehyde dehydrogenase (EC 1.2.1.68), encoded by WP_083536408.1.
- ATP + CoA + Ferulate => AMP + Diphosphate + Feruloyl-CoA in the cytosol. Feruloyl coenzyme A synthetase  AMP forming (EC 6.2.1.34), encoded by WP_066921437.1.
- H2O + Feruloyl-CoA => Acetyl-CoA + Vanillin in the cytosol. Enoyl coa hydratasealdolase (EC 4.1.2.41), no gene assigned.